# Biosynthesis of various plant secondary metabolites - Xanthomonas hydrangeae
KEGG pathway xhd00999
Organism: Xanthomonas hydrangeae (Prokaryotes > Bacteria > other Gammaproteobacteria > Xanthomonas)
The steps and any description are KEGG's general ones. This genome's genes are matched to them by orthology.
Class: Metabolism > Biosynthesis of other secondary metabolites

## Reactions
  L-Methionine => S-Adenosyl-L-methionine. Orthophosphate + Diphosphate + S-Adenosyl-L-methionine <=> ATP + L-Methionine + H2O (R00177, EC 2.5.1.6). Catalysed by S-adenosylmethionine synthetase: metK (LMG31886_35160).
  cis-beta-D-Glucosyl-2-hydroxycinnamate => cis-2-Hydroxycinnamate. cis-beta-D-Glucosyl-2-hydroxycinnamate + H2O <=> cis-2-Hydroxycinnamate + D-Glucose (R04998, EC 3.2.1.21). Catalysed by beta-glucosidase: xyl3A_1 (LMG31886_12720), LMG31886_25140, bglB (LMG31886_28620), LMG31886_31520, LMG31886_40070, xyl3A_2 (LMG31886_43330).
  3-Dehydroshikimate => 3,5-Dehydroshikimate. 3-Dehydroshikimate + NADP+ <=> 3,5-Dehydroshikimate + NADPH + H+ (R12885, EC 1.1.1.25). Catalysed by shikimate dehydrogenase: aroE (LMG31886_41470).
